Gap junction - Chroicocephalus ridibundus (black-headed gull)
KEGG pathway crid04540
Organism: Chroicocephalus ridibundus (black-headed gull) (Eukaryotes > Animals > Birds > other Neoaves)
Projected from a reference pathway through KEGG orthologs, so not all of it need apply to this organism.
Only part of this genome's gene assignments is listed here.
Class: Cellular Processes > Cellular community - eukaryotes

Gap junctions contain intercellular channels that allow direct communication between the cytosolic compartments of adjacent cells. Each gap junction channel is formed by docking of two 'hemichannels', each containing six connexins, contributed by each neighboring cell. These channels permit the direct transfer of small molecules including ions, amino acids, nucleotides, second messengers and other metabolites between adjacent cells. Gap junctional communication is essential for many physiological events, including embryonic development, electrical coupling, metabolic transport, apoptosis, and tissue homeostasis. Communication through Gap Junction is sensitive to a variety of stimuli, including changes in the level of intracellular Ca2+, pH, transjunctional applied voltage and phosphorylation/dephosphorylation processes. This figure represents the possible activation routes of different protein kinases involved in Cx43 and Cx36 phosphorylation.

Interactions and regulation (reference wiring, genes placed by orthology):
* LPAR1/134518928 [LPAR1] is linked to 1-Acyl-sn-glycerol 3-phosphate (relation type not given).
* LPAR1/134518928 [LPAR1] activates GNAI1/GNAI2/GNAI3.
* GNAI1/GNAI2/GNAI3 activates HRAS/KRAS/NRAS.
* HRAS/KRAS/NRAS activates RAF1.
* RAF1 activates MAP2K1/MAP2K2.
* MAP2K1/MAP2K2 activates MAPK1.
* MAPK1 inhibits GJA1/GJC3/GJD2 by phosphorylation.
* GJA1/GJC3/GJD2 binds GJA1/GJC3/GJD2.
* GJA1 binds GJA1.
* EGF group (EGF, PDGFA, PDGFB, PDGFD, PDGFC) activates EGFR/PDGFRA/PDGFRB.
* EGFR/PDGFRA/PDGFRB activates GRB2 and SRC.
* GRB2 activates SOS1/SOS2.
* SOS1/SOS2 activates HRAS/KRAS/NRAS.
* SRC activates MAP3K2.
* SRC acts indirectly on GJA1/GJC3/GJD2.
* MAP3K2 activates MAP2K5.
* MAP2K5 activates MAPK7.
* MAPK7 inhibits GJA1/GJC3/GJD2 by phosphorylation.
* CSNK1D activates GJA1 by phosphorylation.
* GJA1 binds TUBA1B group (TUBA1B, 134509159 [TUBA], 134510421 [TUBA], 134510423 [TUBA], 134526823 [TUBA]) and TUBB group (TUBB, TUBB6, TUBB3, TUBB1, TUBB4B, 134511669 [TUBB], 134511670 [TUBB]).
* ADRB1 is linked to L-Noradrenaline (relation type not given).
* ADRB1 activates GNAS.
* GNAS activates ADCY1 group (ADCY1, ADCY2, ADCY3, ADCY5, ADCY6, ADCY7, ADCY8, ADCY9).
* ADCY1 group is linked to PRKACB via 3',5'-Cyclic AMP.
* PRKACB acts indirectly on GJA1/GJC3/GJD2.
* CDK1 inhibits GJA1/GJC3/GJD2 by phosphorylation.
* DRD1 is linked to Dopamine (relation type not given).
* DRD1 activates GNAS.
* 134525007 [DRD2]/134525010 [DRD2] is linked to Dopamine (relation type not given).
* 134525007 [DRD2]/134525010 [DRD2] activates GNAI1/GNAI2/GNAI3.
* GNAI1/GNAI2/GNAI3 inhibits ADCY1 group.
* HTR2A/HTR2B/HTR2C is linked to Serotonin (relation type not given).
* HTR2A/HTR2B/HTR2C activates GNA11/134508207 [GNAQ].
* GNA11/134508207 [GNAQ] activates PLCB1/PLCB4/PLCB2.
* PLCB1/PLCB4/PLCB2 is linked to PRKCA/PRKCB via Diacylglycerol.
* PLCB1/PLCB4/PLCB2 is linked to ITPR1/ITPR2 via D-myo-Inositol 1,4,5-trisphosphate.
* PRKCA/PRKCB acts indirectly on GJA1/GJC3/GJD2.
* ITPR1/ITPR2 is linked to PRKCA/PRKCB via Calcium cation.
* GRM1/GRM5 is linked to L-Glutamate (relation type not given).
* GRM1/GRM5 activates GNA11/134508207 [GNAQ].
* GUCY1A2 group (GUCY1A2, GUCY1A1, GUCY1B1, 134517669 [GUCY1B]) is linked to PRKG1/PRKG2/134513717 [PRKG2] via 3',5'-Cyclic GMP.
* GUCY1A2 group is linked to Nitric oxide (relation type not given).
* PRKG1/PRKG2/134513717 [PRKG2] acts indirectly on GJA1/GJC3/GJD2.

Genes:
* CDK1 (134517140): cyclin-dependent kinase 1 [K02087; EC 2.7.11.22, 2.7.11.23]
* PRKCA (134523572): classical protein kinase C alpha type [K02677; EC 2.7.11.13]
* HRAS (134514737): GTPase HRas [K02833]
* SOS1 (134512679): son of sevenless [K03099]
* SOS2 (134515145): son of sevenless [K03099]
* ADRB1 (134517411): beta-1 adrenergic receptor isoform X1 [K04141]
* DRD1 (134521796): D(1A) dopamine receptor [K04144]
* 134525007: dopamine receptor D2 [K04145]
* 134525010: dopamine receptor D2 [K04145]
* HTR2A (134515460): 5-hydroxytryptamine receptor 2A [K04157]
* HTR2B (134517075): 5-hydroxytryptamine receptor 2B isoform X1 [K04157]
* HTR2C (134520529): 5-hydroxytryptamine receptor 2C isoform X1 [K04157]
* LPAR1 (134508564): lysophosphatidic acid receptor 1 [K04289]
* 134518928: lysophosphatidic acid receptor 1 [K04289]
* PRKACB (134520233): protein kinase A [K04345; EC 2.7.11.11]
* EGF (134516460): epidermal growth factor [K04357]
* PDGFA (134519278): platelet-derived growth factor subunit A [K04359]
* EGFR (134511534): epidermal growth factor receptor [K04361; EC 2.7.10.1]
* PDGFRA (134516356): (RefSeq) platelet-derived growth factor receptor alpha [K04363; EC 2.7.10.1]
* GRB2 (134523340): growth factor receptor-bound protein 2 [K04364]
* RAF1 (134521677): RAF proto-oncogene serine/threonine-protein kinase [K04366; EC 2.7.11.1]
* MAP2K1 (134520400): mitogen-activated protein kinase kinase 1 [K04368; EC 2.7.12.2]
* MAP2K2 (134526399): mitogen-activated protein kinase kinase 2 [K04369; EC 2.7.12.2]
* MAPK1 (134522686): mitogen-activated protein kinase 1/3 [K04371; EC 2.7.11.24]
* MAP3K2 (134518225): mitogen-activated protein kinase kinase kinase 2 [K04420; EC 2.7.11.25]
* MAP2K5 (134520602): mitogen-activated protein kinase kinase 5 [K04463; EC 2.7.12.2]
* MAPK7 (134508130): mitogen-activated protein kinase 7 [K04464; EC 2.7.11.24]
* GRM1 (134513113): metabotropic glutamate receptor 1 isoform X1 [K04603]
* GRM5 (134511376): metabotropic glutamate receptor 5 isoform X1 [K04604]
* GNAI1 (134510346): guanine nucleotide-binding protein G(i) subunit alpha [K04630]
* GNAI2 (134521545): guanine nucleotide-binding protein G(i) subunit alpha [K04630]
* GNAI3 (134525438): guanine nucleotide-binding protein G(i) subunit alpha [K04630]
* GNAS (134522247): guanine nucleotide-binding protein G(s) subunit alpha [K04632]
* 134508207: guanine nucleotide-binding protein G(q) subunit alpha [K04634]
* GNA11 (134526176): guanine nucleotide-binding protein subunit alpha-11 [K04635]
* ITPR1 (134521711): inositol 1,4,5-triphosphate receptor type 1 [K04958]
* ITPR2 (134525955): inositol 1,4,5-triphosphate receptor type 2 [K04959]
* PDGFRB (134521859): (RefSeq) platelet-derived growth factor receptor beta [K05089; EC 2.7.10.1]
* PDGFD (134513406): platelet derived growth factor C/D [K05450]
* PDGFC (134516641): platelet derived growth factor C/D [K05450]
* SRC (134522349): tyrosine-protein kinase Src [K05704; EC 2.7.10.2]
* PLCB1 (134513993): phosphatidylinositol phospholipase C, beta [K05858; EC 3.1.4.11]
* PLCB4 (134513994): phosphatidylinositol phospholipase C, beta [K05858; EC 3.1.4.11]
* PLCB2 (134514681): phosphatidylinositol phospholipase C, beta [K05858; EC 3.1.4.11]
* GJA1 (134513268): gap junction alpha-1 protein [K07372]
* GJC3 (134509137): gap junction delta-2 protein [K07373]
* GJD2 (134515207): gap junction delta-2 protein [K07373]
* 134509159: tubulin alpha chain [K07374]
* 134510421: tubulin alpha-3 chain isoform X1 [K07374]
* 134510423: tubulin alpha-3 chain-like [K07374]
* TUBA1B (134526775): tubulin alpha-1B chain [K07374]
* 134526823: tubulin alpha-4 chain-like isoform X1 [K07374]
* TUBB (134507811): tubulin beta [K07375]
* 134511669: tubulin beta [K07375]
* 134511670: tubulin beta [K07375]
* TUBB6 (134511867): tubulin beta [K07375]
* TUBB3 (134514870): tubulin beta [K07375]
* TUBB1 (134522232): tubulin beta [K07375]
* TUBB4B (134523730): tubulin beta [K07375]
* PRKG1 (134517437): cGMP-dependent protein kinase 1 [K07376; EC 2.7.11.12]
* KRAS (134526045): GTPase KRas [K07827]
* NRAS (134525682): GTPase NRas [K07828]
* ADCY1 (134511543): adenylate cyclase 1 [K08041; EC 4.6.1.1]
* ADCY2 (134511748): adenylate cyclase 2 [K08042; EC 4.6.1.1]
* ADCY3 (134513681): adenylate cyclase 3 [K08043; EC 4.6.1.1]
* ADCY5 (134518215): adenylate cyclase 5 [K08045; EC 4.6.1.1]
* ADCY6 (134526857): adenylate cyclase 6 [K08046; EC 4.6.1.1]
* ADCY7 (134515423): adenylate cyclase 7 [K08047; EC 4.6.1.1]
* ADCY8 (134512259): adenylate cyclase 8 [K08048; EC 4.6.1.1]
* ADCY9 (134519745): adenylate cyclase 9 [K08049; EC 4.6.1.1]
* CSNK1D (134523236): casein kinase 1, delta [K08959; EC 2.7.11.1]
* GUCY1A2 (134513480): guanylate cyclase soluble subunit alpha [K12318; EC 4.6.1.2]
* GUCY1A1 (134516119): guanylate cyclase soluble subunit alpha [K12318; EC 4.6.1.2]
* GUCY1B1 (134516177): guanylate cyclase soluble subunit beta [K12319; EC 4.6.1.2]
* 134517669: guanylate cyclase soluble subunit beta [K12319; EC 4.6.1.2]
* PDGFB (134509849): platelet-derived growth factor subunit B [K17386]
* 134513717: cGMP-dependent protein kinase 2 [K19477; EC 2.7.11.12]
* PRKG2 (134516609): cGMP-dependent protein kinase 2 [K19477; EC 2.7.11.12]
* PRKCB (134519818): classical protein kinase C beta type [K19662; EC 2.7.11.13]
